A KEGG organism pathway
Organism: Hymenobacter sediminicola (Prokaryotes > Bacteria > Bacteroidota > Hymenobacter)
The steps and any description are KEGG's general ones. This genome's genes are matched to them by orthology.
Only part of this genome's gene assignments is listed here.

[Reaction sequence 1]
Step 1: Chorismate => Anthranilate. Chorismate + Ammonia <=> Anthranilate + Pyruvate + H2O (R00985, EC 4.1.3.27). Catalysed by anthranilate synthase component I: H4317_11960; anthranilate synthase component II: H4317_11955, H4317_17400. Alternatively: Chorismate + L-Glutamine <=> Anthranilate + Pyruvate + L-Glutamate (R00986, EC 4.1.3.27). Catalysed by anthranilate synthase component I: H4317_11960; anthranilate synthase component II: H4317_11955, H4317_17400.
Step 2: Anthranilate <=> N-(5-Phospho-D-ribosyl)anthranilate. N-(5-Phospho-D-ribosyl)anthranilate + Diphosphate <=> Anthranilate + 5-Phospho-alpha-D-ribose 1-diphosphate (R01073, EC 2.4.2.18). Catalysed by anthranilate phosphoribosyltransferase: trpD (H4317_11950).
Step 3: N-(5-Phospho-D-ribosyl)anthranilate <=> 1-(2-Carboxyphenylamino)-1-deoxy-D-ribulose 5-phosphate (R03509, EC 5.3.1.24). Catalysed by phosphoribosylanthranilate isomerase: H4317_09515, H4317_11940.
Step 4: 1-(2-Carboxyphenylamino)-1-deoxy-D-ribulose 5-phosphate <=> Indoleglycerol phosphate. 1-(2-Carboxyphenylamino)-1-deoxy-D-ribulose 5-phosphate <=> Indoleglycerol phosphate + CO2 + H2O (R03508, EC 4.1.1.48). Catalysed by indole-3-glycerol phosphate synthase: trpC (H4317_11945).
Step 5: Indoleglycerol phosphate <=> L-Tryptophan. L-Serine + Indoleglycerol phosphate <=> L-Tryptophan + D-Glyceraldehyde 3-phosphate + H2O (R02722, EC 4.2.1.20). Catalysed by tryptophan synthase alpha chain: H4317_11930; tryptophan synthase beta chain: trpB (H4317_11935).

[Reaction sequence 2 (genes listed for only part of it)]
Step 1: Phosphoenolpyruvate + D-Erythrose 4-phosphate => 2-Dehydro-3-deoxy-D-arabino-heptonate 7-phosphate. Phosphoenolpyruvate + D-Erythrose 4-phosphate + H2O <=> 2-Dehydro-3-deoxy-D-arabino-heptonate 7-phosphate + Orthophosphate (R01826, EC 2.5.1.54). Catalysed by 3-deoxy-7-phosphoheptulonate synthase: aroF (H4317_11925).
Step 2: 2-Dehydro-3-deoxy-D-arabino-heptonate 7-phosphate => 3-Dehydroquinate. 2-Dehydro-3-deoxy-D-arabino-heptonate 7-phosphate <=> 3-Dehydroquinate + Orthophosphate (R03083, EC 4.2.3.4). Catalysed by 3-dehydroquinate synthase: aroB (H4317_14690).
Step 3: 3-Dehydroquinate <=> 3-Dehydroshikimate. 3-Dehydroquinate <=> 3-Dehydroshikimate + H2O (R03084, EC 4.2.1.10). Catalysed by 3-dehydroquinate dehydratase II: aroQ (H4317_12250).
Step 4: 3-Dehydroshikimate <=> Shikimate. Reaction R02413.
Step 5: Shikimate => Shikimate 3-phosphate. ATP + Shikimate <=> ADP + Shikimate 3-phosphate (R02412, EC 2.7.1.71). Catalysed by shikimate kinase: H4317_01665.
Step 6: Shikimate 3-phosphate <=> 5-O-(1-Carboxyvinyl)-3-phosphoshikimate. Phosphoenolpyruvate + Shikimate 3-phosphate <=> Orthophosphate + 5-O-(1-Carboxyvinyl)-3-phosphoshikimate (R03460, EC 2.5.1.19). Catalysed by 3-phosphoshikimate 1-carboxyvinyltransferase: H4317_14685.
Step 7: 5-O-(1-Carboxyvinyl)-3-phosphoshikimate => Chorismate. 5-O-(1-Carboxyvinyl)-3-phosphoshikimate <=> Chorismate + Orthophosphate (R01714, EC 4.2.3.5). Catalysed by chorismate synthase: aroC (H4317_04185).

[Reaction sequence 3]
Step 1: Chorismate <=> Prephenate (R01715, EC 5.4.99.5). Catalysed by chorismate mutase: H4317_00420, H4317_14705.
Step 2: Prephenate => Phenylpyruvate. Prephenate <=> Phenylpyruvate + H2O + CO2 (R01373, EC 4.2.1.51). Catalysed by prephenate dehydratase: H4317_00405.
Step 3: Phenylpyruvate <=> L-Phenylalanine. L-Phenylalanine + 2-Oxoglutarate <=> Phenylpyruvate + L-Glutamate (R00694, EC 2.6.1.1, 2.6.1.9). Catalysed by aspartate aminotransferase: H4317_07210, H4317_10370, H4317_14140, H4317_16085; histidinol-phosphate aminotransferase: hisC (H4317_09465).

[Reaction sequence 4]
Step 1: Chorismate <=> Prephenate. Reaction R01715 (H4317_00420, H4317_14705), as in step 1 of reaction sequence 3.
Step 2: Prephenate <=> 3-(4-Hydroxyphenyl)pyruvate. Prephenate + NAD+ <=> 3-(4-Hydroxyphenyl)pyruvate + CO2 + NADH + H+ (R01728, EC 1.3.1.12). Catalysed by prephenate dehydrogenase: H4317_00415.
Step 3: 3-(4-Hydroxyphenyl)pyruvate <=> L-Tyrosine. L-Tyrosine + 2-Oxoglutarate <=> 3-(4-Hydroxyphenyl)pyruvate + L-Glutamate (R00734, EC 2.6.1.1, 2.6.1.9). Catalysed by aspartate aminotransferase: H4317_07210, H4317_10370, H4317_14140, H4317_16085; histidinol-phosphate aminotransferase: hisC.

[Further reactions]
  L-Arogenate => L-Phenylalanine. L-Arogenate <=> L-Phenylalanine + H2O + CO2 (R00691, EC 4.2.1.51). Catalysed by prephenate dehydratase: H4317_00405.
  Indoleglycerol phosphate <=> Indole. Indoleglycerol phosphate <=> Indole + D-Glyceraldehyde 3-phosphate (R02340, EC 4.2.1.20). Catalysed by tryptophan synthase alpha chain: H4317_11930; tryptophan synthase beta chain: trpB.
  Indole => L-Tryptophan. L-Serine + Indole <=> L-Tryptophan + H2O (R00674, EC 4.2.1.20). Catalysed by tryptophan synthase alpha chain: H4317_11930; tryptophan synthase beta chain: trpB.
  L-Phenylalanine => L-Tyrosine. Tetrahydrobiopterin + L-Phenylalanine + Oxygen <=> Dihydrobiopterin + L-Tyrosine + H2O (R01795, EC 1.14.16.1). Catalysed by phenylalanine-4-hydroxylase: phhA (H4317_11900), H4317_11905.

The pathway described above: Phenylalanine, tyrosine and tryptophan biosynthesis - Hymenobacter sediminicola
KEGG pathway hsk00400
Class: Metabolism > Amino acid metabolism

[Modules complete in this genome]
  Tryptophan biosynthesis, chorismate => tryptophan (M00023)
